A KEGG organism pathway
Organism: Spiroplasma citri (Prokaryotes > Bacteria > Mycoplasmatota > Spiroplasma)
Genes are placed on KEGG's reference pathway by orthology. The organism may not use every step.

Reactions:
  Glycine => L-Serine. 5,10-Methylenetetrahydrofolate + Glycine + H2O <=> Tetrahydrofolate + L-Serine (R00945, EC 2.1.2.1). Catalysed by glycine hydroxymethyltransferase: glyA (SCITRI_001840).
  Glycine => Ammonia. Glycine + Tetrahydrofolate + NAD+ <=> 5,10-Methylenetetrahydrofolate + Ammonia + CO2 + NADH + H+ (R01221, EC 1.4.1.27). Catalysed by dihydrolipoyl dehydrogenase: lpdA (SCITRI_00412).
  4-Hydroxy-2-oxoglutarate <=> Pyruvate + Glyoxylate (R00470, EC 4.1.3.42). Catalysed by 2-dehydro-3-deoxyphosphogluconate aldolase / (4S)-4-hydroxy-2-oxoglutarate aldolase: eda (SCITRI_00600).

This pathway is Glyoxylate and dicarboxylate metabolism - Spiroplasma citri.
KEGG pathway sck00630
Class: Metabolism > Carbohydrate metabolism
